Metabolic network rhea_CLOBH of Clostridium botulinum (strain Hall / ATCC 3502 / NCTC 13319 / Type A): one group of reactions.

- phosphoglucosamine mutase: alpha-D-glucosamine 6-phosphate <=> alpha-D-glucosamine 1-phosphate [generic compartment 1]. Genes: CBO3420

Group: Isomerases: intramolecular transferases (EC 5.4)
